AGORA2 Campylobacter gracilis RM3268, a genome-scale metabolic model of Campylobacter gracilis RM3268: subsystems with one or two reactions

Aminobenzoate degradation
1. 4 hydroxybenzoate carboxy lyase phenol forming
   4-hydroxybenzoate + H+ <-> CO2 + Phenol  (cytosol)
   Genes: g.2260.peg.1382

Beta-alanine metabolism
1. Aminobutyraldehyde Dehydrogenase, EC 1.2.1.-, 1.2.1.19, 1.2.1.3
   4-Aminobutanal + H2O + NAD+ -> 4-Aminobutanoate + 2 H+ + NADH  (cytosol)
   Genes: g.2260.peg.1847
2. Aspartate 1-Decarboxylase, EC 4.1.1.11, 4.1.1.15
   L-aspartate + H+ -> beta-alanine + CO2  (cytosol)
   Genes: 553220.3.532.peg

Fatty acid oxidation
1. Acetyl Coenzyme A Acp Transacylase, EC 2.3.1.38
   acyl carrier protein + Acetyl-CoA <-> Acetyl-ACP + CoA  (cytosol)
   Genes: g.2260.peg.390 and g.2260.peg.1221
2. Malonyl Coenzyme A-Acp Transacylase, EC 2.3.1.85
   acyl carrier protein + Malonyl-CoA <-> CoA + Malonyl-[acyl-carrier protein]  (cytosol)
   Genes: g.2260.peg.2582

Glutathione metabolism
1. Alanyl Aminopeptidase (Cys-Gly), EC 3.4.11.1, 3.4.11.2, 3.4.11.23, 3.4.13.-, 3.4.13.18
   L-cysteinylglycine + H2O -> L-cysteine + Glycine  (cytosol)
   Genes: g.2260.peg.1213 or g.2260.peg.2161 or g.2260.peg.2470 or g.2260.peg.304 or g.2260.peg.2704 or (g.2260.peg.395 or g.2260.peg.2704)

Starch and sucrose metabolism
1. Glucose-1-phosphate cytidylyltransferase (EC 2.7.7.33)
   CTP + D-Glucose 1-phosphate + H+ <-> CDPglucose + Diphosphate  (cytosol)
   Genes: g.2260.peg.284

Nucleotide sugar metabolism
1. Glucose-1-Phosphate Thymidylyltransferase, EC 2.7.7.24
   dTTP + D-Glucose 1-phosphate + H+ -> dTDP-glucose(2-) + Diphosphate  (cytosol)
2. DTDPglucose 4, 6-Dehydratase, EC 4.2.1.46
   dTDP-glucose(2-) -> dTDP-4-dehydro-6-deoxy-alpha-D-glucose(2-) + H2O  (cytosol)

tRNA Charging
1. glutamyl-tRNA reductase, EC 1.2.1.70
   L-Glutamyl-tRNA(Glu) + H+ + NADPH -> L-Glutamate 1-semialdehyde + NADP+ + tRNA (Glu)  (cytosol)
   Genes: g.2260.peg.2334
2. Glutamyl-tRNA synthetase, EC 6.1.1.17
   ATP + L-glutamate + tRNA (Glu) -> AMP + L-Glutamyl-tRNA(Glu) + Diphosphate  (cytosol)
   Genes: g.2260.peg.2143

Miscellaneous
1. Carboxylic Acid Dissociation, EC 4.2.1.1
   CO2 + H2O <-> H+ + Bicarbonate  (cytosol)
   Genes: g.2260.peg.229
2. Peroxidase (Multiple Substrates), EC 1.11.1.21, 1.11.1.6, 1.11.1.7
   Hydrogen peroxide + methanol -> formaldehyde + 2 H2O  (cytosol)
   Genes: g.2260.peg.477

Selenoamino acid metabolism
1. Cystathionine Gamma-Lyase, EC 4.4.1.1
   H2O + selenomethionine <-> 2-Oxobutanoate + Methaneselenol + Ammonium  (cytosol)
   Genes: 553220.3.1363.peg
2. Selenophosphate Synthase, EC 2.7.9.3
   ATP + H2O + Selenide -> AMP + phosphate + Selenophosphate  (cytosol)
   Genes: g.2260.peg.1700

Taurine and hypotaurine metabolism
1. 3-Sulfoalanine Carboxy-Lyase, EC 4.1.1.15, 4.1.1.29
   L-cysteate(1-) + H+ -> CO2 + Taurine  (cytosol)
   Genes: g.2260.peg.2633

Nitrogen metabolism
1. Nitrogen:(NAD) oxidoreductase (N2O-forming), EC 1.7.2.4
   H+ + Nitrous oxide + NADH -> H2O + Nitrogen + NAD+  (cytosol)
   Genes: g.2260.peg.283
2. Nitrous-oxide reductase (Menaquinol), periplasmatic
   Menaquinone 8 [cytosol] + Nitrous oxide [periplasm] -> H2O [periplasm] + Menaquinol 8 [cytosol] + Nitrogen [periplasm]

Oxidative phosphorylation
1. Inorganic Diphosphatase, EC 3.6.1.1
   H2O + Diphosphate -> H+ + 2 phosphate  (cytosol)
   Genes: g.2260.peg.103

Others
1. NADPH protein-disulfide oxidoreductase
   NADP+ + Protein dithiol <-> H+ + NADPH + Protein disulfide  (cytosol)
   Genes: g.2260.peg.885
2. Peptide-methionine thioredoxin-disulfide S-oxidoreductase
   H2O + Peptide-L-methionine + Oxidized thioredoxin <-> Peptide-L-methionine (R)-S-oxide + Reduced thioredoxin  (cytosol)
   Genes: g.2260.peg.1792

Carbon fixation in photosynthetic organisms
1. Sedoheptulose 1,7-bisphosphate 1-phosphohydrolase
   H2O + Sedoheptulose 1,7-bisphosphate -> phosphate + Sedoheptulose 7-phosphate  (cytosol)
   Genes: g.2260.peg.1534

Unassigned
1. ATP:(R)-Glycerate 3-Phosphotransferase Ec:2.7.1.31
   ATP + D-glycerate -> 3-Phospho-D-glycerate + ADP + H+  (cytosol)
   Genes: g.2260.peg.1577 or g.2260.peg.73